Pentose and glucuronate interconversions in Ensifer aridi TW10
Subsystem of EMBL GEMs Ensifer aridi TW10, a genome-scale metabolic model of Ensifer aridi TW10. It holds 3 reactions and 4 genes.
The model file names no subsystems; reactions are grouped by the subsystem or pathway that their identifiers have in BiGG, VMH, KEGG or MetaCyc, so a group may be only a fragment of its pathway.

1. Ribitol transport in via proton symporter (Rbtt2)
   H+ [extracellular space] + Ribitol [extracellular space] => H+ [cytosol] + Ribitol [cytosol]

2. Ribitol dehydrogenase (RBTDG), EC 1.1.1.56
   Nicotinamide adenine dinucleotide + Ribitol <=> H+ + Nicotinamide adenine dinucleotide - reduced + D-Ribulose  (cytosol)
   Genes: WP_026614090.1 or WP_026615708.1 or WP_026616302.1

3. RBK Dr (RBK_Dr), EC 2.7.1.16, 2.7.1.47
   ATP + D-Ribulose => ADP + H+ + D-Ribulose 5-phosphate  (cytosol)
   Genes: WP_026618079.1

Genes: WP_026618079.1, WP_026614090.1, WP_026615708.1, WP_026616302.1